Renal cell carcinoma - Ochotona curzoniae (black-lipped pika)
KEGG pathway ocz05211
Organism: Ochotona curzoniae (black-lipped pika) (Eukaryotes > Animals > Mammals > Lagomorpha)
Genes are placed on KEGG's reference pathway by orthology. The organism may not use every step.
Class: Human Diseases > Cancer: specific types

Interactions and regulation (reference wiring, genes placed by orthology):
Key: -> activation, -| inhibition, => induced expression, =| repressed expression, --- binding, -+- dissociation, ..> indirect effect, -/- lost interaction, ... state change.
CREBBP/EP300/121167857 [EP300] --- HIF1A/EPAS1
HIF1A/EPAS1 => SLC2A1; VEGFA/121158611 [VEGFA]; TGFB1 group (TGFB1, TGFB2, TGFB3, 121153777 [TGFB1]); PDGFB; TGFA
EGLN1/EGLN3/EGLN2 -> HIF1A/EPAS1
ARNT/ARNT2/121166469 [ARNT] --- HIF1A/EPAS1
HGF -> MET
MET -> GAB1 (phosphorylation)
MET -> GRB2
GRB2 -> SOS2/SOS1
GAB1 -> PIK3CD group (PIK3CD, PIK3CA, PIK3CB, PIK3R1, PIK3R2, 121154758 [PIK3R1_2_3]); CRK/CRKL; PTPN11; GRB2
PTPN11 ..> MAPK3/MAPK1
MAPK3/MAPK1 -> ETS1; JUN (phosphorylation)
CRK/CRKL -> RAPGEF1
RAPGEF1 -> RAP1A/RAP1B
PIK3CD group ..> AKT3/AKT1/AKT2
AKT3/AKT1/AKT2 -| BAD
BRAF group (BRAF, RAF1, ARAF, 121166730 [ARAF]) -> MAP2K1/MAP2K2 (phosphorylation)
MAP2K1/MAP2K2 -> MAPK3/MAPK1 (phosphorylation)
RAC1 -> PAK1 group (PAK1, PAK2, PAK3, PAK5, 121148735 [PAK6])
CDC42 -> PAK1 group
Fumarate -| EGLN1/EGLN3/EGLN2

Genes:
PIK3CD (121161475): phosphatidylinositol 4,5-bisphosphate 3-kinase catalytic subunit delta isoform isoform X1 [K00922; EC 2.7.1.153]
PIK3CA (121171187): phosphatidylinositol 4,5-bisphosphate 3-kinase catalytic subunit alpha isoform isoform X1 [K00922; EC 2.7.1.153]
PIK3CB (121172364): phosphatidylinositol 4,5-bisphosphate 3-kinase catalytic subunit beta isoform [K00922; EC 2.7.1.153]
FH (121148010): fumarate hydratase, class II [K01679; EC 4.2.1.2]
BAD (121150199): Bcl-2-antagonist of cell death [K02158]
121154758: phosphatidylinositol 3-kinase regulatory subunit gamma isoform X1 [K02649]
PIK3R1 (121155633): phosphatidylinositol 3-kinase regulatory subunit alpha isoform X1 [K02649]
PIK3R2 (121163290): phosphatidylinositol 3-kinase regulatory subunit beta [K02649]
ETS1 (121164543): C-ets-1 [K02678]
HRAS (121150013): GTPase HRas isoform X1 [K02833]
SOS2 (121149186): son of sevenless homolog 2 isoform X1 [K03099]
SOS1 (121164831): son of sevenless homolog 1 isoform X1 [K03099]
RBX1 (121160631): E3 ubiquitin-protein ligase RBX1 [K03868; EC 2.3.2.32]
CUL2 (121164461): cullin 2 [K03870]
VHL (121166099): von Hippel-Lindau disease tumor supressor [K03871]
121147696: elongin-C [K03872]
ELOC (121165601): elongin-C [K03872]
121151763: elongin-B [K03873]
RAP1A (121168506): Ras-related protein Rap-1A [K04353]
GRB2 (121162574): growth factor receptor-bound protein 2 [K04364]
BRAF (121170922): B-Raf proto-oncogene serine/threonine-protein kinase [K04365; EC 2.7.11.1]
RAF1 (121166118): RAF proto-oncogene serine/threonine-protein kinase isoform X1 [K04366; EC 2.7.11.1]
MAP2K1 (121149359): mitogen-activated protein kinase kinase 1 [K04368; EC 2.7.12.2]
MAP2K2 (121163235): mitogen-activated protein kinase kinase 2 [K04369; EC 2.7.12.2]
MAPK3 (121151568): (RefSeq) mitogen-activated protein kinase 3 [K04371; EC 2.7.11.24]
MAPK1 (121171962): (RefSeq) mitogen-activated protein kinase 1 isoform X1 [K04371; EC 2.7.11.24]
RAC1 (121162778): (RefSeq) ras-related C3 botulinum toxin substrate 1 isoform X1 [K04392]
CDC42 (121156011): (RefSeq) cell division control protein 42 homolog isoform X1 [K04393]
PAK1 (121145522): (RefSeq) serine/threonine-protein kinase PAK 1 [K04409; EC 2.7.11.1]
PAK2 (121171344): p21-activated kinase 2 [K04410; EC 2.7.11.1]
CRK (121170504): C-crk adapter molecule crk [K04438]
CRKL (121171777): C-crk adapter molecule crk [K04438]
JUN (121155248): transcription factor AP-1 [K04448]
AKT3 (121148020): RAC-gamma serine/threonine-protein kinase [K04456; EC 2.7.11.1]
AKT1 (121152823): RAC-alpha serine/threonine-protein kinase isoform X1 [K04456; EC 2.7.11.1]
AKT2 (121153647): RAC-beta serine/threonine-protein kinase isoform X1 [K04456; EC 2.7.11.1]
CREBBP (121151715): E1A/CREB-binding protein [K04498; EC 2.3.1.48]
EP300 (121160642): histone acetyltransferase p300 isoform X1 [K04498; EC 2.3.1.48]
121167857: E1A/CREB-binding protein [K04498; EC 2.3.1.48]
MET (121170862): proto-oncogene tyrosine-protein kinase Met [K05099; EC 2.7.10.1]
VEGFA (121158383): vascular endothelial growth factor A [K05448]
121158611: vascular endothelial growth factor A [K05448]
HGF (121150285): hepatocyte growth factor [K05460]
PAK3 (121169036): p21-activated kinase 3 [K05733; EC 2.7.11.1]
121148735: p21-activated kinase 6 [K05735; EC 2.7.11.1]
PAK5 (121157172): p21-activated kinase 5 [K05736; EC 2.7.11.1]
RAPGEF1 (121145057): Rap guanine nucleotide exchange factor 1 [K06277]
CDKN1A (121158527): cyclin-dependent kinase inhibitor 1 [K06625]
PTPN11 (121160858): tyrosine-protein phosphatase non-receptor type 11 isoform X1 [K07293; EC 3.1.3.48]
SLC2A1 (121152306): MFS transporter, SP family, solute carrier family 2 (facilitated glucose transporter), member 1 [K07299]
KRAS (121161136): (RefSeq) GTPase KRas isoform X1 [K07827]
NRAS (121168598): (RefSeq) GTPase NRas [K07828]
RAP1B (121157703): (RefSeq) ras-related protein Rap-1b [K07836]
HIF1A (121153055): hypoxia-inducible factor 1 alpha [K08268]
TGFA (121164886): transforming growth factor, alpha [K08774]
121166730: A-Raf proto-oncogene serine/threonine-protein kinase [K08845; EC 2.7.11.1]
ARAF (121168862): A-Raf proto-oncogene serine/threonine-protein kinase [K08845; EC 2.7.11.1]
EPAS1 (121164630): (RefSeq) endothelial PAS domain-containing protein 1 [K09095]
121166469: aryl hydrocarbon receptor nuclear translocator [K09097]
ARNT (121168797): aryl hydrocarbon receptor nuclear translocator [K09097]
TFE3 (121168702): transcription factor E3 [K09105]
EGLN1 (121147918): hypoxia-inducible factor prolyl hydroxylase [K09592; EC 1.14.11.29]
EGLN3 (121149449): hypoxia-inducible factor prolyl hydroxylase [K09592; EC 1.14.11.29]
EGLN2 (121153632): hypoxia-inducible factor prolyl hydroxylase [K09592; EC 1.14.11.29]
GAB1 (121147579): GRB2-associated-binding protein 1 [K09593]
FLCN (121152459): folliculin [K09594]
TGFB1 (121153624): transforming growth factor beta-1 [K13375]
121153777: transforming growth factor beta-1 [K13375]
TGFB2 (121159879): transforming growth factor beta-2 [K13376]
TGFB3 (121153129): transforming growth factor beta-3 [K13377]
ARNT2 (121148697): aryl hydrocarbon receptor nuclear translocator 2 [K15589]
PDGFB (121160477): platelet-derived growth factor subunit B [K17386]
